MAPK signaling pathway - Alexandromys fortis (reed vole)
KEGG pathway mfot04010
Organism: Alexandromys fortis (reed vole) (Eukaryotes > Animals > Mammals > Rodents)
Projected from a reference pathway through KEGG orthologs, so not all of it need apply to this organism.
Class: Environmental Information Processing > Signal transduction

The mitogen-activated protein kinase (MAPK) cascade is a highly conserved module that is involved in various cellular functions, including cell proliferation, differentiation and migration. Mammals express at least four distinctly regulated groups of MAPKs, extracellular signal-related kinases (ERK)-1/2, Jun amino-terminal kinases (JNK1/2/3), p38 proteins (p38alpha/beta/gamma/delta) and ERK5, that are activated by specific MAPKKs: MEK1/2 for ERK1/2, MKK3/6 for the p38, MKK4/7 (JNKK1/2) for the JNKs, and MEK5 for ERK5. Each MAPKK, however, can be activated by more than one MAPKKK, increasing the complexity and diversity of MAPK signalling. Presumably each MAPKKK confers responsiveness to distinct stimuli. For example, activation of ERK1/2 by growth factors depends on the MAPKKK c-Raf, but other MAPKKKs may activate ERK1/2 in response to pro-inflammatory stimuli.

## Interactions and regulation (reference wiring, genes placed by orthology)
  Key: -> activation, -| inhibition, => induced expression, =| repressed expression, --- binding, -+- dissociation, ..> indirect effect, -/- lost interaction, ... state change.
  3',5'-Cyclic AMP -> Rapgef2; Prkaca/Prkacb/126512697 [PKA]
  Rapgef2 -> Hras group (Hras, Kras, Nras, Rras, Rras2, Mras)
  Hras group -> Braf; Raf1; Araf
  Hras group is linked to Map3k1 (relation type not given)
  Araf -> Map2k1; Map2k2 (phosphorylation)
  Map2k2 phosphorylates Mapk1/Mapk3
  Mapk1/Mapk3 --- Lamtor3
  Mapk1/Mapk3 phosphorylates Mapt, Stmn1, Pla2g4c group (Pla2g4c, Pla2g4d, Pla2g4b, Pla2g4e, Pla2g4f, Pla2g4a), Mknk2/Mknk1, Rps6ka6 group (Rps6ka6, Rps6ka2, Rps6ka1, Rps6ka3), 126486651 [ELK1]/126487478 [ELK1], Elk4 and the complex of Myc + Max
  Lamtor3 --- Map2k1; Map2k2
  Map2k1 phosphorylates Mapk1/Mapk3
  Rps6ka6 group phosphorylates Atf4
  Mknk2/Mknk1 phosphorylates Atf4
  Raf1 phosphorylates Map2k1 and Map2k2
  Braf phosphorylates Map2k1 and Map2k2
  Map3k1 phosphorylates Chuk/Ikbkb/Ikbkg, Map2k4, Map2k1 and Map2k2
  Chuk/Ikbkb/Ikbkg ..> Nfkb1 group (Nfkb1, Nfkb2, Rela, Relb)
  Map2k4 --- Mapk8ip3; Crkl/Crk; Flna; Arrb1/Arrb2
  Map2k4 phosphorylates Mapk8/Mapk10/Mapk9
  Mapk8ip3 --- Map3k1
  Mapk8/Mapk10/Mapk9 --- Mapk8ip3; Crkl/Crk
  Mapk8/Mapk10/Mapk9 phosphorylates Jun/Fos, Jund, 126486651 [ELK1]/126487478 [ELK1] and Tp53
  Mapk8/Mapk10/Mapk9 -| Nfatc1; Nfatc3 (phosphorylation)
  Prkaca/Prkacb/126512697 [PKA] phosphorylates Rap1a/Rap1b
  Rap1a/Rap1b -> Braf
  Diacylglycerol -> Prkca/Prkcb/Prkcg; Prkaca/Prkacb/126512697 [PKA]
  Prkca/Prkcb/Prkcg phosphorylates Hras group and Raf1
  Cacna1a group (Cacna1a, Cacna1b, Cacna1c, Cacna1d, Cacna1e, Cacna1f, Cacna1g, Cacna1h, Cacna1i, Cacna1s, Cacna2d1, Cacna2d2, Cacna2d3, Cacna2d4, Cacnb1, Cacnb2, Cacnb3, Cacnb4, Cacng1, Cacng2, Cacng3, Cacng4, Cacng5, Cacng6, Cacng7, Cacng8, 126513437 [CACNG7]) is linked to Rasgrf1/Rasgrf2 and Rasgrp1 group (Rasgrp1, Rasgrp2, Rasgrp3, Rasgrp4) via Calcium cation
  Rasgrp1 group -> Hras group
  Rasgrf1/Rasgrf2 -> Hras group
  Egf group (Egf, Tgfa, Ereg, Areg, Fgf1, Fgf2, Fgf6, Fgf22, Fgf16, Fgf7, Fgf4, Fgf18, Fgf3, Fgf20, Fgf8, Fgf5, Fgf9, Fgf10, Fgf19, Fgf21, Fgf23, Ngf, Bdnf, Ntf3, Ntf4, Ins, Igf1, Igf2, Pdgfa, Pdgfb, Pdgfd, Pdgfc, Csf1, Kitlg, Flt3lg, Vegfa, Vegfb, Pgf, Vegfc, Vegfd, Hgf, Angpt1, Angpt2, Angpt4, Efna2, Efna5, Efna1, Gdnf, Nrtn, Artn, Pspn, 126495878 [FGF], 126514804 [NTF3], 126486539 [EFNA], 126513287 [NRTN]) -> Egfr group (Egfr, Erbb2, Erbb3, Erbb4, Fgfr1, Fgfr2, Fgfr3, Fgfr4, Ngfr, Ntrk1, Ntrk2, Insr, Igf1r, Pdgfra, Pdgfrb, Csf1r, Kit, Flt3, Flt1, Flt4, Kdr, Met, Tek, Epha2, Ret)
  Gna12/Gng12 -> Rasa2
  Rasa2 -| Hras group
  Sos2/Sos1 --- Grb2
  Sos2/Sos1 -> Hras group
  Grb2 --- Egfr group
  Nf1 -| Hras group
  Rasa1 -| Hras group
  Ptprr group (Ptprr, Ptpn5, Ptpn7, Dusp3) -| Mapk1/Mapk3 (dephosphorylation)
  Dusp1 group (Dusp1, Dusp16, Dusp2, Dusp8, Dusp7, Dusp4, Dusp5, Dusp6, Dusp9, Dusp10) -| Mapk1/Mapk3 (dephosphorylation)
  Hspa1l group (Hspa1l, Hspa8, Hspa6, 126494897 [HSPA1_6_8], 126495372 [HSPA1_6_8], 126495373 [HSPA1_6_8], 126502327 [HSPA1_6_8]) -| Mapk8/Mapk10/Mapk9
  Ppp3ca group (Ppp3ca, Ppp3cb, Ppp3r1, Ppp3r2) dephosphorylates Nfatc1 and Nfatc3
  the complex of Srf + Elk4 + 126486651 [ELK1]/126487478 [ELK1] => Fos
  Srf --- 126486651 [ELK1]/126487478 [ELK1]; Elk4
  Rac1 group (Rac1, Cdc42, Rac2, Rac3) -> Map3k1; Pak1/Pak2
  Pak1/Pak2 phosphorylates Map3k2/Map3k3
  Map4k4 phosphorylates Map3k1
  Map4k3 phosphorylates Map3k1
  Map3k9/Map3k10/Map3k21 phosphorylates Map2k7
  Map2k7 --- Mapk8ip3
  Map2k7 phosphorylates Mapk8/Mapk10/Mapk9
  Map3k8 phosphorylates Map3k14, Chuk/Ikbkb/Ikbkg, Map2k1 and Map2k2
  Map3k14 ..> Nfkb1 group
  Map3k14 phosphorylates Chuk/Ikbkb/Ikbkg
  Ppm1a -| Map2k3; Map2k6; Map2k7; Map2k4 (dephosphorylation)
  Map2k6 phosphorylates Mapk12 group (Mapk12, Mapk11, Mapk13, Mapk14)
  Mapk12 group phosphorylates Atf2, 126486651 [ELK1]/126487478 [ELK1], Tp53, Elk4, Ddit3, Max, Mef2c, Mapkapk5, Mapkapk2/Mapkapk3, Rps6ka5/Rps6ka4 and Cdc25b
  Rps6ka5/Rps6ka4 phosphorylates Atf4
  Mapkapk2/Mapkapk3 phosphorylates Hspb1 and Atf4
  Mapkapk5 phosphorylates Hspb1
  Map2k3 phosphorylates Mapk12 group
  Mapk8ip1/Mapk8ip2 --- Mapk8/Mapk10/Mapk9; Map2k7; Map3k11; Map4k1
  Map4k1 phosphorylates Map3k11
  Map3k11 --- Mapk8ip3
  Map3k11 phosphorylates Map2k7
  Dusp16 group (Dusp16, Dusp2, Dusp8, Dusp7, Dusp4, Dusp5, Dusp9, Dusp10) -| Mapk8/Mapk10/Mapk9; Mapk12 group (dephosphorylation)
  Mecom -| Mapk8/Mapk10/Mapk9
  Tnf -> Tnfrsf1a
  Tnfrsf1a is linked to Tradd (relation type not given)
  Tradd -> Traf2
  Tradd -> Casp3/126495899 [CASP3] (indirect effect)
  Casp3/126495899 [CASP3] -> Stk4/Stk3; Pak1/Pak2; Map3k1
  Traf2 -> Map4k2; Map3k5; Map3k1; 126515732 [MAP3K7IP1]
  126515732 [MAP3K7IP1] -> Map3k7
  Map3k7 phosphorylates Map3k14, Chuk/Ikbkb/Ikbkg, Map2k3, Map2k6 and Nlk
  Map3k5 phosphorylates Map2k3 and Map2k6
  Il1a/Il1b -> Il1r1/Il1rap
  Il1r1/Il1rap -> Myd88/126496436 [MYD88]
  Myd88/126496436 [MYD88] -> Irak1/Irak4
  Irak1/Irak4 -> Traf6 (indirect effect)
  Traf6 --- 126515732 [MAP3K7IP1]
  Faslg -> Fas
  Fas -> Daxx
  Daxx -> Map3k5
  Tgfb1/Tgfb2/Tgfb3 -> Tgfbr2/Tgfbr1
  Tgfbr2/Tgfbr1 -> Daxx
  Lipopolysaccharide -> Cd14
  Cd14 ..> 126515732 [MAP3K7IP1]
  Map3k12/Map3k13 phosphorylates Map2k7
  Map3k20 phosphorylates Map2k7
  Map3k6 phosphorylates Map2k3 and Map2k6
  Akt2/Akt3/Akt1 -| Map3k5; Map2k4 (phosphorylation)
  Ptprr group -| Mapk8/Mapk10/Mapk9; Mapk12 group (dephosphorylation)
  Gadd45b/Gadd45a/Gadd45g -> Map3k4
  Map3k4 -> Map2k3; Map2k6 (phosphorylation)
  Tab2 --- Traf6
  Tab2 -> Map3k7
  Ecsit --- Traf6
  Taok1/Taok3/Taok2 -> Map2k3; Map2k6 (phosphorylation)
  Ppm1b -| Map3k7 (dephosphorylation)
  Ppp5c -| Map3k5 (dephosphorylation)
  Map2k5 phosphorylates Mapk7
  Mapk7 phosphorylates Nr4a1

## Genes
  Ntrk1 (126486514): high affinity nerve growth factor receptor [K03176; EC 2.7.10.1]
  126486539: ephrin-A4 isoform X1 [K05462]
  Map4k1 (126486624): mitogen-activated protein kinase kinase kinase kinase 1 isoform X1 [K04408; EC 2.7.11.1]
  126486651: ETS domain-containing protein Elk-1 [K04375]
  Rasgrp4 (126486727): RAS guanyl-releasing protein 4 [K12363]
  Rasa1 (126487165): Ras GTPase-activating protein 1 [K04352]
  Atf2 (126487367): cyclic AMP-dependent transcription factor ATF-2 isoform X1 [K04450]
  126487478: ETS domain-containing protein Elk-1-like [K04375]
  Mapt (126487542): microtubule-associated protein tau isoform X1 [K04380]
  Prkaca (126487741): cAMP-dependent protein kinase catalytic subunit alpha [K04345; EC 2.7.11.11]
  Cacna1a (126487773): voltage-dependent calcium channel P/Q type alpha-1A [K04344]
  Fgf21 (126488123): fibroblast growth factor 21 [K22429]
  Ntf4 (126488140): neurotrophin-4 [K12457]
  Flt3lg (126488166): fms-related tyrosine kinase 3 ligand isoform X1 [K05454]
  Map3k20 (126488175): mitogen-activated protein kinase kinase kinase 20 isoform X1 [K04424; EC 2.7.11.25]
  Rras (126488206): Ras-related protein R-Ras [K07829]
  Fgf23 (126488494): fibroblast growth factor 23 [K22428]
  Ntf3 (126488508): neurotrophin-3 isoform X1 [K04356]
  Fgf6 (126488515): fibroblast growth factor 6 [K04358]
  Nr4a1 (126488791): nuclear receptor subfamily 4 group A member 1 [K04465]
  Vegfa (126488914): vascular endothelial growth factor A isoform X1 [K05448]
  Srf (126488948): serum response factor isoform X1 [K04378]
  Crkl (126488990): C-crk adapter molecule crk [K04438]
  Mapk1 (126489023): mitogen-activated protein kinase 1 [K04371; EC 2.7.11.24]
  Dusp16 (126489154): dual specificity protein phosphatase 16 [K04459; EC 3.1.3.16, 3.1.3.48]
  Mknk2 (126489215): MAP kinase-interacting serine/threonine-protein kinase 2 isoform X1 [K04372; EC 2.7.11.1]
  Fgf22 (126489247): fibroblast growth factor 22 [K04358]
  Map2k2 (126489299): dual specificity mitogen-activated protein kinase kinase 2 isoform X1 [K04369; EC 2.7.12.2]
  Gadd45b (126489353): growth arrest and DNA-damage-inducible protein [K04402]
  Efna2 (126489356): ephrin-A2 [K05462]
  Mapk8ip1 (126489776): C-Jun-amino-terminal kinase-interacting protein 1 isoform X1 [K04434]
  Rac1 (126489822): ras-related C3 botulinum toxin substrate 1 isoform X1 [K04392]
  Flna (126490219): filamin-A isoform X1 [K04437]
  Irak1 (126490221): interleukin-1 receptor-associated kinase 1 isoform X1 [K04730; EC 2.7.11.1]
  Ikbkg (126490256): inhibitor of nuclear factor kappa-B kinase subunit gamma [K07210]
  Dusp9 (126490273): dual specificity protein phosphatase 9 [K18498; EC 3.1.3.16, 3.1.3.48]
  Nrtn (126490359): neurturin [K25414]
  Pspn (126490372): persephin [K25416]
  Bdnf (126490405): brain-derived neurotrophic factor [K04355]
  Ecsit (126490521): evolutionarily conserved signaling intermediate in Toll pathway [K04405]
  Relb (126490949): transcription factor RelB isoform X1 [K09253]
  Tgfbr2 (126491130): TGF-beta receptor type-2 isoform X1 [K04388; EC 2.7.11.30]
  Map3k12 (126491182): mitogen-activated protein kinase kinase kinase 12 isoform X1 [K04423; EC 2.7.11.25]
  Ppp3ca (126491266): protein phosphatase 3 catalytic subunit alpha [K04348; EC 3.1.3.16]
  Lamtor3 (126491279): ragulator complex protein LAMTOR3 [K04370]
  Ppp3cb (126491367): serine/threonine-protein phosphatase 2B catalytic subunit beta isoform isoform X1 [K04348; EC 3.1.3.16]
  Insr (126491593): insulin receptor isoform X1 [K04527; EC 2.7.10.1]
  Map2k7 (126491615): dual specificity mitogen-activated protein kinase kinase 7 isoform X1 [K04431; EC 2.7.12.2]
  Rps6ka6 (126491736): ribosomal protein S6 kinase alpha-6 isoform X1 [K04373; EC 2.7.11.1]
  Jund (126491832): transcription factor JunD [K04449]
  Csf1 (126491876): macrophage colony-stimulating factor 1 isoform X1 [K05453]
  Erbb3 (126492018): receptor tyrosine-protein kinase erbB-3 isoform X1 [K05084; EC 2.7.10.1]
  Taok1 (126492295): serine/threonine-protein kinase TAO1 [K04429; EC 2.7.11.1]
  Nlk (126492313): serine/threonine-protein kinase NLK [K04468; EC 2.7.11.24]
  Crk (126492419): C-crk adapter molecule crk [K04438]
  Nf1 (126492432): neurofibromin 1 [K08052]
  Akt2 (126492538): RAC-beta serine/threonine-protein kinase [K04456; EC 2.7.11.1]
  Map3k10 (126492541): mitogen-activated protein kinase kinase kinase 10 isoform X1 [K04418; EC 2.7.11.25]
  Mapk12 (126492719): mitogen-activated protein kinase 12 isoform X1 [K04441; EC 2.7.11.24]
  Hspb1 (126492740): heat shock protein beta-1 [K04455]
  Mapk11 (126492755): mitogen-activated protein kinase 11 isoform X1 [K04441; EC 2.7.11.24]
  Irak4 (126492812): interleukin-1 receptor-associated kinase 4 isoform X1 [K04733; EC 2.7.11.1]
  Cacng7 (126493059): voltage-dependent calcium channel gamma-7 [K04872]
  Cacng6 (126493072): voltage-dependent calcium channel gamma-6 [K04871]
  Cacng8 (126493079): voltage-dependent calcium channel gamma-8 [K04873]
  Prkcg (126493096): protein kinase C gamma type [K19663; EC 2.7.11.13]
  Mapk8ip2 (126493129): C-Jun-amino-terminal kinase-interacting protein 2 [K04435]
  Pdgfd (126493287): platelet-derived growth factor D [K05450]
  Gng12 (126493349): guanine nucleotide-binding protein G(I)/G(S)/G(O) subunit gamma-12 [K04347]
  Gadd45a (126493354): growth arrest and DNA-damage-inducible protein [K04402]
  Cd14 (126493390): monocyte differentiation antigen CD14 [K04391]
  Fgf16 (126493460): fibroblast growth factor 16 [K04358]
  Ptpn5 (126493734): tyrosine-protein phosphatase non-receptor type 5 [K18018; EC 3.1.3.48]
  Cacnb3 (126493782): voltage-dependent calcium channel beta-3 [K04864]
  Tgfb1 (126494578): transforming growth factor beta-1 proprotein [K13375]
  Pla2g4c (126494649): cytosolic phospholipase A2 gamma isoform X1 [K16342; EC 3.1.1.4]
  Ppp5c (126494781): serine/threonine-protein phosphatase 5 isoform X1 [K04460; EC 3.1.3.16]
  Tnf (126494877): tumor necrosis factor [K03156]
  126494897: heat shock 70 kDa protein 1A [K03283]
  Hspa1l (126494898): heat shock 70 kDa protein 1-like [K03283]
  Pla2g4d (126495156): cytosolic phospholipase A2 delta [K16342; EC 3.1.1.4]
  Rap1a (126495237): Ras-related protein Rap-1A [K04353]
  126495372: heat shock 70 kDa protein 1A [K03283]
  126495373: heat shock 70 kDa protein 1A [K03283]
  Fgf7 (126495432): fibroblast growth factor 7 [K04358]
  Rasgrp1 (126495464): RAS guanyl-releasing protein 1 [K04350]
  Pla2g4b (126495559): cytosolic phospholipase A2 beta isoform X1 [K16342; EC 3.1.1.4]
  126495878: fibroblast growth factor 4 [K04358]
  126495899: caspase-3-like isoform X1 [K02187; EC 3.4.22.56]
  Hspa8 (126495911): heat shock cognate 71 kDa protein [K03283]
  Araf (126496069): serine/threonine-protein kinase A-Raf [K08845; EC 2.7.11.1]
  126496436: myeloid differentiation primary response protein MyD88 [K04729]
  Dusp2 (126496637): dual specificity protein phosphatase 2 [K04459; EC 3.1.3.16, 3.1.3.48]
  Il1a (126496717): interleukin-1 alpha isoform X1 [K04383]
  Cdc25b (126496720): M-phase inducer phosphatase 2 isoform X1 [K05866; EC 3.1.3.48]
  Pla2g4e (126496837): cytosolic phospholipase A2 epsilon isoform X1 [K16342; EC 3.1.1.4]
  Pla2g4f (126496849): cytosolic phospholipase A2 zeta isoform X1 [K16342; EC 3.1.1.4]
  Il1b (126496850): interleukin-1 beta [K04519]
  Map4k4 (126496902): mitogen-activated protein kinase kinase kinase kinase 4 isoform X1 [K04407; EC 2.7.11.1]
  Il1r1 (126496981): interleukin-1 receptor type 1 [K04386]
  Map3k2 (126497096): mitogen-activated protein kinase kinase kinase 2 isoform X1 [K04420; EC 2.7.11.25]
  Cacna1h (126497157): voltage-dependent calcium channel T type alpha-1H [K04855]
  Cacna1e (126497236): voltage-dependent calcium channel R type alpha-1E [K04852]
  Kitlg (126497457): kit ligand isoform X1 [K05461]
  Dusp6 (126497504): dual specificity protein phosphatase 6 [K21946; EC 3.1.3.16, 3.1.3.48]
  Ptprr (126497512): receptor-type tyrosine-protein phosphatase R [K04458; EC 3.1.3.48]
  Rps6ka2 (126497703): ribosomal protein S6 kinase alpha-2 [K04373; EC 2.7.11.1]
  Map3k4 (126497713): mitogen-activated protein kinase kinase kinase 4 isoform X1 [K04428; EC 2.7.11.25]
  Jun (126497948): transcription factor Jun [K04448]
  Tek (126497972): angiopoietin-1 receptor isoform X1 [K05121; EC 2.7.10.1]
  Dusp1 (126498056): dual specificity protein phosphatase 1 [K21278; EC 3.1.3.16, 3.1.3.48]
  Igf2 (126498128): insulin-like growth factor II isoform X1 [K13769]
  Ins (126498130): insulin [K04526]
  Fgf4 (126498180): fibroblast growth factor 4 [K04358]
  Map3k11 (126498193): mitogen-activated protein kinase kinase kinase 11 isoform X1 [K04419; EC 2.7.11.25]
  Map4k2 (126498234): mitogen-activated protein kinase kinase kinase kinase 2 isoform X1 [K04414; EC 2.7.11.1]
  Rasgrp2 (126498235): RAS guanyl-releasing protein 2 [K12361]
  Mapk8ip3 (126498303): mitogen-activated protein kinase 8 interacting protein 3 [K04436]
  Vegfb (126498344): vascular endothelial growth factor B isoform X1 [K16858]
  Fgf18 (126498511): fibroblast growth factor 18 isoform X1 [K04358]
  Rela (126498562): transcription factor p65 isoform X1 [K04735]
  Angpt2 (126498567): angiopoietin-2 [K05466]
  Rps6ka4 (126498659): ribosomal protein S6 kinase alpha-4 isoform X1 [K16510; EC 2.7.11.1]
  Fgf3 (126498758): fibroblast growth factor 3 [K04358]
  Hras (126498807): GTPase HRas [K02833]
  Dusp8 (126498880): dual specificity protein phosphatase 8 [K04459; EC 3.1.3.16, 3.1.3.48]
  Fgf19 (126498894): fibroblast growth factor 19 [K22603]
  Fgf2 (126499184): fibroblast growth factor 2 [K18497]
  Mecom (126499290): histone-lysine N-methyltransferase MECOM isoform X1 [K04462; EC 2.1.1.367]
  Daxx (126499615): death-associated protein 6 [K02308]
  Gdnf (126499715): glial cell line-derived neurotrophic factor [K05452]
  Cacna2d2 (126499863): voltage-dependent calcium channel alpha-2/delta-2 [K04859]
  Mras (126499906): Ras-related protein M-Ras [K07831]
  Mapkapk3 (126499921): MAP kinase-activated protein kinase 3 [K04444; EC 2.7.11.1]
  Dusp7 (126500001): dual specificity protein phosphatase 7 [K04459; EC 3.1.3.16, 3.1.3.48]
  Cacna2d1 (126500114): voltage-dependent calcium channel alpha-2/delta-1 [K04858]
  Hgf (126500116): hepatocyte growth factor isoform X1 [K05460]
  Cacnb4 (126500247): voltage-dependent calcium channel beta-4 [K04865]
  Cacna1b (126500249): voltage-dependent calcium channel N type alpha-1B [K04849]
  Rac3 (126500329): Ras-related C3 botulinum toxin substrate 3 [K07861]
  Grb2 (126500407): growth factor receptor-bound protein 2 [K04364]
  Map2k6 (126500469): dual specificity mitogen-activated protein kinase kinase 6 isoform X1 [K04433; EC 2.7.12.2]
  Mapk8 (126500615): mitogen-activated protein kinase 8 isoform X1 [K04440; EC 2.7.11.24]
  Ppp3r1 (126500819): serine/threonine-protein phosphatase 2B regulatory subunit [K06268]
  Fgfr3 (126500888): fibroblast growth factor receptor 3 isoform X1 [K05094; EC 2.7.10.1]
  Egfr (126500934): epidermal growth factor receptor isoform X1 [K04361; EC 2.7.10.1]
  Myd88 (126501081): myeloid differentiation primary response protein MyD88 [K04729]
  Mapk13 (126501977): mitogen-activated protein kinase 13 isoform X1 [K04441; EC 2.7.11.24]
  Mapk14 (126502008): mitogen-activated protein kinase 14 isoform X1 [K04441; EC 2.7.11.24]
  Dusp10 (126502077): dual specificity protein phosphatase 10 [K20216; EC 3.1.3.16, 3.1.3.48]
  Akt3 (126502126): RAC-gamma serine/threonine-protein kinase isoform X1 [K04456; EC 2.7.11.1]
  Rras2 (126502294): Ras-related protein R-Ras2 [K07830]
  126502327: heat shock cognate 71 kDa protein-like [K03283]
  Prkcb (126502354): protein kinase C beta type isoform X1 [K19662; EC 2.7.11.13]
  Nfkb1 (126502367): nuclear factor NF-kappa-B p105 subunit [K02580]
  Cacng3 (126502377): voltage-dependent calcium channel gamma-3 [K04868]
  Nfatc3 (126502736): nuclear factor of activated T-cells, cytoplasmic 3 isoform X1 [K17333]
  Fgfr4 (126502783): fibroblast growth factor receptor 4 isoform X1 [K05095; EC 2.7.10.1]
  Ntrk2 (126502815): BDNF/NT-3 growth factors receptor isoform X1 [K04360; EC 2.7.10.1]
  Tradd (126502907): tumor necrosis factor receptor type 1-associated DEATH domain protein [K03171]
  Gadd45g (126503041): growth arrest and DNA-damage-inducible protein [K04402]
  Cacnb2 (126503206): voltage-dependent calcium channel beta-2 [K04863]
  Myc (126503554): myc proto-oncogene protein [K04377]
  Map3k7 (126503643): mitogen-activated protein kinase kinase kinase 7 isoform X1 [K04427; EC 2.7.11.25]
  Igf1 (126503857): insulin-like growth factor I isoform X1 [K05459]
  Met (126503908): hepatocyte growth factor receptor [K05099; EC 2.7.10.1]
  Ppm1b (126504002): protein phosphatase 1B isoform X1 [K04461; EC 3.1.3.16]
  Chuk (126504083): inhibitor of nuclear factor kappa-B kinase subunit alpha [K04467; EC 2.7.11.10]
  Map3k13 (126504182): mitogen-activated protein kinase kinase kinase 13 [K04422; EC 2.7.11.25]
  Dusp4 (126504399): dual specificity protein phosphatase 4 [K04459; EC 3.1.3.16, 3.1.3.48]
  Ikbkb (126504411): inhibitor of nuclear factor kappa-B kinase subunit beta [K07209; EC 2.7.11.10]
  Fgfr1 (126504434): LOW QUALITY PROTEIN: fibroblast growth factor receptor 1 [K04362; EC 2.7.10.1]
  Traf6 (126504640): TNF receptor-associated factor 6 [K03175; EC 2.3.2.27]
  Map3k21 (126504656): mitogen-activated protein kinase kinase kinase 21 [K17534; EC 2.7.11.25]
  Vegfc (126504796): vascular endothelial growth factor C [K05449]
  Casp3 (126504830): caspase-3 isoform X1 [K02187; EC 3.4.22.56]
  Fgf20 (126504839): fibroblast growth factor 20 [K04358]
  Elk4 (126505010): ETS domain-containing protein Elk-4 isoform X1 [K04376]
  Cacna1s (126505025): voltage-dependent calcium channel L type alpha-1S [K04857]
  Ptpn7 (126505036): tyrosine-protein phosphatase non-receptor type 7 [K18019; EC 3.1.3.48]
  Mapkapk2 (126505043): MAP kinase-activated protein kinase 2 [K04443; EC 2.7.11.1]
  Braf (126505149): serine/threonine-protein kinase B-raf isoform X1 [K04365; EC 2.7.11.1]
  Nfkb2 (126505284): nuclear factor NF-kappa-B p100 subunit isoform X1 [K04469]
  Tgfb2 (126505361): transforming growth factor beta-2 proprotein isoform X1 [K13376]
  Dusp5 (126505375): dual specificity protein phosphatase 5 [K04459; EC 3.1.3.16, 3.1.3.48]
  Cacna1c (126505446): voltage-dependent calcium channel L type alpha-1C [K04850]
  Fgf8 (126505447): fibroblast growth factor 8 isoform X1 [K04358]
  Ret (126505488): proto-oncogene tyrosine-protein kinase receptor Ret isoform X1 [K05126; EC 2.7.10.1]
  Cacna2d4 (126505517): voltage-dependent calcium channel alpha-2/delta-4 [K04861]
  Raf1 (126505550): RAF proto-oncogene serine/threonine-protein kinase isoform X1 [K04366; EC 2.7.11.1]
  Igf1r (126505922): insulin-like growth factor 1 receptor [K05087; EC 2.7.10.1]
  Pdgfra (126506425): platelet-derived growth factor receptor alpha [K04363; EC 2.7.10.1]
  Kdr (126506434): vascular endothelial growth factor receptor 2 [K05098; EC 2.7.10.1]
  Areg (126506442): amphiregulin [K09782]
  Fgf5 (126506479): fibroblast growth factor 5 isoform X1 [K04358]
  Kit (126506503): mast/stem cell growth factor receptor Kit isoform X1 [K05091; EC 2.7.10.1]
  Ereg (126506595): proepiregulin [K09784]
  Stk4 (126506982): serine/threonine kinase 4 [K04411]
  Angpt4 (126507122): angiopoietin-4 [K05467]
  Rps6ka5 (126507210): ribosomal protein S6 kinase alpha-5 isoform X1 [K04445; EC 2.7.11.1]
  Map2k5 (126507420): dual specificity mitogen-activated protein kinase kinase 5 isoform X1 [K04463; EC 2.7.12.2]
  Map2k1 (126507499): dual specificity mitogen-activated protein kinase kinase 1 isoform X1 [K04368; EC 2.7.12.2]
  Fgf9 (126507679): fibroblast growth factor 9 [K04358]
  Mef2c (126507720): myocyte-specific enhancer factor 2C isoform X1 [K04454]
  Tgfb3 (126507732): transforming growth factor beta-3 proprotein [K13377]
  Map3k8 (126507798): mitogen-activated protein kinase kinase kinase 8 [K04415; EC 2.7.11.25]
  Fgf10 (126507935): fibroblast growth factor 10 [K04358]
  Map3k1 (126507983): mitogen-activated protein kinase kinase kinase 1 isoform X1 [K04416; EC 2.7.11.25]
  Map3k6 (126508107): mitogen-activated protein kinase kinase kinase 6 isoform X1 [K04425; EC 2.7.11.25]
  Cdc42 (126508149): cell division control protein 42 homolog isoform X1 [K04393]
  Rps6ka1 (126508178): ribosomal protein S6 kinase alpha-1 isoform X1 [K04373; EC 2.7.11.1]
  Efna5 (126508304): ephrin-A5 isoform X1 [K05462]
  Ppm1a (126508368): protein phosphatase 1A [K04457; EC 3.1.3.16]
  Max (126508433): protein max isoform X1 [K04453]
  Sos2 (126508440): son of sevenless [K03099]
  Rasgrf2 (126508578): Ras-specific guanine nucleotide-releasing factor 2 [K12326]
  Erbb4 (126508767): LOW QUALITY PROTEIN: receptor tyrosine-protein kinase erbB-4 [K05085; EC 2.7.10.1]
  Epha2 (126508865): ephrin type-A receptor 2 [K05103; EC 2.7.10.1]
  Pak1 (126508969): serine/threonine-protein kinase PAK 1 [K04409; EC 2.7.11.1]
  Arrb1 (126508973): beta-arrestin-1 isoform X1 [K04439]
  Akt1 (126509082): RAC-alpha serine/threonine-protein kinase [K04456; EC 2.7.11.1]
  Traf2 (126509272): TNF receptor-associated factor 2 [K03173; EC 2.3.2.27]
  Egf (126509286): LOW QUALITY PROTEIN: pro-epidermal growth factor [K04357]
  Mapk10 (126509741): mitogen-activated protein kinase 10 isoform X1 [K04440; EC 2.7.11.24]
  Tgfbr1 (126509812): TGF-beta receptor type-1 isoform X1 [K04674; EC 2.7.11.30]
  Stmn1 (126509861): stathmin isoform X1 [K04381]
  Ppp3r2 (126509907): serine/threonine-protein phosphatase 2B regulatory subunit [K06268]
  Dusp3 (126510137): dual specificity protein phosphatase 3 isoform X1 [K17614; EC 3.1.3.16, 3.1.3.48]
  Cacna1g (126510401): voltage-dependent calcium channel T type alpha-1G [K04854]
  Map3k14 (126510438): mitogen-activated protein kinase kinase kinase 14 [K04466; EC 2.7.11.25]
  Ngfr (126510451): tumor necrosis factor receptor superfamily member 16 [K02583]
  Cacnb1 (126510509): voltage-dependent calcium channel beta-1 [K04862]
  Erbb2 (126510532): receptor tyrosine-protein kinase erbB-2 [K05083; EC 2.7.10.1]
  Rasgrf1 (126510654): Ras-specific guanine nucleotide-releasing factor 1 [K04349]
  Rasa2 (126510661): Ras GTPase-activating protein 2 [K08053]
  Ngf (126510837): beta-nerve growth factor [K02582]
  Nras (126510868): GTPase NRas [K07828]
  Csf1r (126511027): macrophage colony-stimulating factor 1 receptor isoform X1 [K05090; EC 2.7.10.1]
  Pdgfrb (126511093): platelet-derived growth factor receptor beta isoform X1 [K05089; EC 2.7.10.1]
  Cacna1d (126511130): voltage-dependent calcium channel L type alpha-1D [K04851]
  Hspa6 (126511180): LOW QUALITY PROTEIN: heat shock 70 kDa protein 6 [K03283]
  Cacna2d3 (126511200): voltage-dependent calcium channel alpha-2/delta-3 [K04860]
  Fas (126511231): tumor necrosis factor receptor superfamily member 6 [K04390]
  Faslg (126511310): tumor necrosis factor ligand superfamily member 6 [K04389]
  Flt4 (126511400): vascular endothelial growth factor receptor 3 [K05097; EC 2.7.10.1]
  Mapk9 (126511413): mitogen-activated protein kinase 9 isoform X1 [K04440; EC 2.7.11.24]
  Pdgfc (126511557): platelet-derived growth factor C [K05450]
  Rapgef2 (126511571): Rap guanine nucleotide exchange factor 2 [K08018]
  Taok3 (126511642): serine/threonine-protein kinase TAO3 [K04429; EC 2.7.11.1]
  Mapkapk5 (126511672): MAP kinase-activated protein kinase 5 isoform X1 [K04442; EC 2.7.11.1]
  Map3k5 (126511959): mitogen-activated protein kinase kinase kinase 5 [K04426; EC 2.7.11.25]
  Pak2 (126512192): serine/threonine-protein kinase PAK 2 [K04410; EC 2.7.11.1]
  Il1rap (126512301): interleukin-1 receptor accessory protein isoform X1 [K04723]
  Prkacb (126512376): cAMP-dependent protein kinase catalytic subunit beta isoform X1 [K04345; EC 2.7.11.11]
  126512697: cAMP-dependent protein kinase catalytic subunit alpha-like [K04345; EC 2.7.11.11]
  Vegfd (126512703): vascular endothelial growth factor D isoform X1 [K05449]
  Cacna1f (126512843): voltage-dependent calcium channel L type alpha-1F [K04853]
  Artn (126513148): artemin isoform X1 [K25415]
  Fgf1 (126513226): fibroblast growth factor 1 isoform X1 [K18496]
  126513287: neurturin-like [K25414]
  Tab2 (126513299): TAK1-binding protein 2 [K04404]
  Stk3 (126513415): serine/threonine kinase 3 [K04412]
  126513437: voltage-dependent calcium channel gamma-7 [K04872]
  Flt1 (126513474): vascular endothelial growth factor receptor 1 isoform X1 [K05096; EC 2.7.10.1]
  Flt3 (126513533): receptor-type tyrosine-protein kinase FLT3 [K05092; EC 2.7.10.1]
  Tp53 (126513928): cellular tumor antigen p53 isoform X1 [K04451]
  Map2k4 (126513961): dual specificity mitogen-activated protein kinase kinase 4 isoform X1 [K04430; EC 2.7.12.2]
  Arrb2 (126514030): beta-arrestin-2 isoform X1 [K04439]
  Pla2g4a (126514185): cytosolic phospholipase A2 [K16342; EC 3.1.1.4]
  Rasgrp3 (126514223): RAS guanyl-releasing protein 3 [K12362]
  Gna12 (126514346): guanine nucleotide-binding protein subunit alpha-12 [K04346]
  Pdgfa (126514366): platelet-derived growth factor subunit A isoform X1 [K04359]
  Angpt1 (126514397): angiopoietin-1 isoform X1 [K05465]
  Sos1 (126514526): son of sevenless [K03099]
  Map4k3 (126514527): mitogen-activated protein kinase kinase kinase kinase 3 isoform X1 [K04406; EC 2.7.11.1]
  Mapk7 (126514647): mitogen-activated protein kinase 7 isoform X1 [K04464; EC 2.7.11.24]
  Map2k3 (126514653): dual specificity mitogen-activated protein kinase kinase 3 isoform X1 [K04432; EC 2.7.12.2]
  Ddit3 (126514795): DNA damage-inducible transcript 3 protein [K04452]
  126514804: neurotrophin-3 [K04356]
  Tnfrsf1a (126514827): tumor necrosis factor receptor superfamily member 1A [K03158]
  Map3k3 (126514953): mitogen-activated protein kinase kinase kinase 3 isoform X1 [K04421; EC 2.7.11.25]
  Prkca (126514970): protein kinase C alpha type [K02677; EC 2.7.11.13]
  Cacng5 (126515011): voltage-dependent calcium channel gamma-5 [K04870]
  Cacng1 (126515012): voltage-dependent calcium channel gamma-1 [K04866]
  Cacng4 (126515017): voltage-dependent calcium channel gamma-4 [K04869]
  Rps6ka3 (126515023): ribosomal protein S6 kinase alpha-3 isoform X1 [K04373; EC 2.7.11.1]
  Pgf (126515159): placenta growth factor isoform X1 [K16859]
  Map3k9 (126515181): LOW QUALITY PROTEIN: mitogen-activated protein kinase kinase kinase 9 [K04417; EC 2.7.11.25]
  Fos (126515189): protein c-Fos [K04379]
  Kras (126515221): GTPase KRas isoform X1 [K07827]
  Nfatc1 (126515387): nuclear factor of activated T-cells, cytoplasmic 1 isoform X1 [K04446]
  Tgfa (126515578): protransforming growth factor alpha [K08774]
  Rap1b (126515662): Ras-related protein Rap-1B [K07836]
  Atf4 (126515727): cyclic AMP-dependent transcription factor ATF-4 [K04374]
  126515732: TAK1-binding protein 1 [K04403]
  Pdgfb (126515738): platelet-derived growth factor subunit B isoform X1 [K17386]
  Mknk1 (126515742): MAP kinase-interacting serine/threonine-protein kinase 1 isoform X1 [K04372; EC 2.7.11.1]
  Cacna1i (126515773): voltage-dependent calcium channel T type alpha-1I [K04856]
  Cacng2 (126515791): voltage-dependent calcium channel gamma-2 [K04867]
  Rac2 (126515814): Ras-related C3 botulinum toxin substrate 2 [K07860]
  Fgfr2 (126515859): fibroblast growth factor receptor 2 isoform X1 [K05093; EC 2.7.10.1]
  Mapk3 (126515955): mitogen-activated protein kinase 3 [K04371; EC 2.7.11.24]
  Taok2 (126515984): serine/threonine-protein kinase TAO2 isoform X1 [K04429; EC 2.7.11.1]
  Efna1 (126516149): ephrin-A1 isoform X1 [K05462]

## Compounds on the reference map, across all species
Calcium cation; Diacylglycerol; Lipopolysaccharide; 3',5'-Cyclic AMP; D-myo-Inositol 1,4,5-trisphosphate

## Diseases
  Short-rib thoracic dysplasia (H02157)

## Related pathways
  Phosphatidylinositol signaling system; Cell cycle; p53 signaling pathway; Apoptosis; Wnt signaling pathway; TNF signaling pathway
